One subsystem of Path2Models BMID000000140574, a genome-scale metabolic model of Acidovorax sp. (strain JS42): 59 reactions and 73 genes.
The model assigns no subsystems; reactions are grouped by the KEGG pathway of their KEGG reaction, so a group may be only a fragment of its pathway. Arrows are two-way because the pipeline did not curate directions.

- UDP + ADP ⇌ ATP + UMP(2-) in the intracellular. ATP:UMP phosphotransferase (EC 2.7.4.14, 2.7.4.22, 2.7.4.25, 2.7.4.4), encoded by Ajs_2583 or MetaCyc_GHWE_2617_MONOMER.
- uracil + 5-phosphoribosyl diphosphate ⇌ diphosphate(3-) + UMP(2-) in the intracellular. UMP:diphosphate phospho-alpha-D-ribosyltransferase (EC 2.4.2.9), encoded by Ajs_1893 or Ajs_3571 or MetaCyc_GHWE_1917_MONOMER.
- orotate + 5-phosphoribosyl diphosphate ⇌ diphosphate(3-) + orotidine 5'-phosphate(3-) in the intracellular. Orotidine-5'-phosphate:diphosphate phospho-alpha-D-ribosyl-transferase (EC 2.4.2.10), encoded by Ajs_0234 or MetaCyc_GHWE_234_MONOMER.
- H(+) + orotidine 5'-phosphate(3-) ⇌ CO(2) + UMP(2-) in the intracellular. orotidine-5'-phosphate carboxy-lyase (UMP-forming) (EC 4.1.1.23), encoded by Ajs_4058 or MetaCyc_GHWE_4122_MONOMER.
- H2O + UMP(2-) ⇌ uridine + phosphate in the intracellular. Uridine 5'-monophosphate phosphohydrolase (EC 3.1.3.1, 3.1.3.2, 3.1.3.25, 3.1.3.31, 3.1.3.5, 3.1.4.16), encoded by Ajs_0662 or Ajs_0692 or Ajs_1160.
- H(+) + ADP + UMP(2-) ⇌ uridine + ATP in the intracellular. ATP:uridine 5'-phosphotransferase (EC 2.7.1.48), no gene assigned.
- H(+) + H2O + cytidine ⇌ NH4(+) + uridine in the intracellular. Cytidine aminohydrolase (EC 3.5.4.5), no gene assigned.
- H(+) + H2O + CTP(3-) ⇌ UTP (3-) + NH4(+) in the intracellular. CTP aminohydrolase (EC 3.5.4.13), encoded by Ajs_1130.
- 2 H(+) + CTP(3-) + ADP + phosphate ⇌ UTP (3-) + NH4(+) + ATP in the intracellular. UTP:ammonia ligase (ADP-forming) (EC 6.3.4.2), encoded by Ajs_1000.
- H(+) + H2O + dCTP(3-) ⇌ NH4(+) + dUTP(3-) in the intracellular. dCTP aminohydrolase (EC 3.5.4.13, 3.5.4.14), encoded by Ajs_1130 or MetaCyc_GHWE_1138_MONOMER.
- thioredoxin disulfide + H2O + dUTP(3-) ⇌ UTP (3-) + thioredoxin in the intracellular. 2'-Deoxyuridine 5'-triphosphate:oxydized-thioredoxin 2'-oxidoreductase (EC 1.17.4.2), encoded by Ajs_0087.
- thioredoxin + UDP ⇌ thioredoxin disulfide + H2O + dUDP in the intracellular. 2'-Deoxyuridine 5'-diphosphate:oxidized-thioredoxin 2'-oxidoreductase (EC 1.17.4.1), encoded by Ajs_0431 or Ajs_3632 or Ajs_3633 or MetaCyc_GHWE_3679_MONOMER or MetaCyc_GHWE_3680_MONOMER.
- H(+) + ATP + dUDP ⇌ dUTP(3-) + ADP in the intracellular. ATP:dUDP phosphotransferase (EC 2.7.4.6), encoded by Ajs_1166.
- H2O + dUTP(3-) ⇌ H(+) + diphosphate(3-) + dUMP in the intracellular. dUTP nucleotidohydrolase (EC 3.6.1.19, 3.6.1.23), encoded by Ajs_1002 or Ajs_0922 or MetaCyc_GHWE_1009_MONOMER.
- dUDP + ADP ⇌ dUMP + ATP in the intracellular. ATP:dUMP phosphotransferase (EC 2.7.4.14, 2.7.4.22, 2.7.4.25, 2.7.4.4, 2.7.4.9, 2.7.4.-), encoded by Ajs_1717.
- (6R)-5,10-methylenetetrahydrofolate + dUMP ⇌ dTMP + dihydrofolate(2-) in the intracellular. 5,10-Methylenetetrahydrofolate:dUMP C-methyltransferase (EC 2.1.1.45), encoded by Ajs_1197 or MetaCyc_GHWE_1210_MONOMER.
- dTDP + ADP ⇌ dTMP + ATP in the intracellular. ATP:dTMP phosphotransferase (EC 2.7.4.12, 2.7.4.9), encoded by Ajs_1717 or MetaCyc_GHWE_1739_MONOMER.
- H2O + dTMP ⇌ thymidine + phosphate in the intracellular. Thymidylate 5'-phosphohydrolase (EC 3.1.3.35, 3.1.3.5), encoded by Ajs_0662 or Ajs_0692 or Ajs_1160.
- thymidine + phosphate ⇌ thymine + 2-deoxy-alpha-D-ribose 1-phosphate(2-) in the intracellular. thymidine:phosphate deoxy-alpha-D-ribosyltransferase (EC 2.4.2.2, 2.4.2.4), encoded by Ajs_1507 or Ajs_2690 or MetaCyc_GHWE_1524_MONOMER or MetaCyc_GHWE_2727_MONOMER.
- 2'-deoxyuridine + phosphate ⇌ uracil + 2-deoxy-alpha-D-ribose 1-phosphate(2-) in the intracellular. deoxyuridine:orthophosphate 2-deoxy-D-ribosyltransferase (EC 2.4.2.1, 2.4.2.2, 2.4.2.23, 2.4.2.4), encoded by Ajs_1507 or Ajs_2690.
- H2O + pseudouridine 5'-phosphate(2-) ⇌ uracil + D-ribose 5-phosphate in the intracellular. uracil hydro-lyase (adding D-ribose 5-phosphate;pseudouridine-5'-phosphate-forming) (EC 3.2.-.-, 4.2.1.70), encoded by MetaCyc_GHWE_2591_MONOMER or MetaCyc_GHWE_3280_MONOMER.
- H(+) + H2O + cytosine ⇌ NH4(+) + uracil in the intracellular. Cytosine aminohydrolase (EC 3.5.4.1), no gene assigned.
- H(+) + H2O + dCMP(2-) ⇌ NH4(+) + dUMP in the intracellular. dCMP aminohydrolase (EC 3.5.4.12, 3.5.4.14), encoded by MetaCyc_GHWE_2309_MONOMER or MetaCyc_GHWE_3124_MONOMER.
- uridine + phosphate ⇌ uracil + alpha-D-ribose 1-phosphate(2-) in the intracellular. Uridine:phosphate alpha-D-ribosyltransferase (EC 2.4.2.2, 2.4.2.3), no gene assigned.
- H(+) + dTMP + ADP ⇌ ATP + thymidine in the intracellular. ATP:thymidine 5'-phosphotransferase (EC 2.7.1.21), no gene assigned.
- diphosphate(3-) + A 3'-phosphopolynucleotide ⇌ UTP (3-) + A 3'-phosphopolynucleotide in the intracellular. UTP:RNA uridylyltransferase (EC 2.7.7.48, 2.7.7.52, 2.7.7.6), encoded by Ajs_0406 or Ajs_0948 or Ajs_3896 or Ajs_3897.
- UDP + A 3'-phosphopolynucleotide ⇌ A 3'-phosphopolynucleotide + phosphate in the intracellular. polyribonucleotide:phosphate uridylyltransferase (EC 2.7.7.8), encoded by Ajs_0953.
- A 3'-phosphopolynucleotide + CTP(3-) ⇌ diphosphate(3-) + A 3'-phosphopolynucleotide in the intracellular. CTP:RNA cytidylyltransferase (DNA-directed) (EC 2.7.7.48, 2.7.7.6), encoded by Ajs_0406 or Ajs_0948 or Ajs_3896 or Ajs_3897.
- CDP + A 3'-phosphopolynucleotide ⇌ A 3'-phosphopolynucleotide + phosphate in the intracellular. polyribonucleotide:phosphate cytidylyltransferase (EC 2.7.7.8), encoded by Ajs_0953.
- diphosphate(3-) + DNA ⇌ dCTP(3-) + DNA in the intracellular. Deoxycytidine triphosphate:DNA deoxynucleotidyltransferase (DNA-directed) (EC 2.7.7.7), encoded by Ajs_1718 or Ajs_1830 or Ajs_1922 or Ajs_2138 or Ajs_2350 or Ajs_3317 or Ajs_3915 or Ajs_4145 or Ajs_4160 or Ajs_4217.
- thioredoxin + CTP(3-) ⇌ thioredoxin disulfide + H2O + dCTP(3-) in the intracellular. 2'-Deoxyuridine 5'-triphosphate:oxydized-thioredoxin 2'-oxidoreductase (EC 1.17.4.2), encoded by Ajs_0087.
- H(+) + ATP + dCDP ⇌ dCTP(3-) + ADP in the intracellular. ATP:dCDP phosphotransferase (EC 2.7.4.6), encoded by Ajs_1166 or MetaCyc_GHWE_1174_MONOMER.
- H(+) + thioredoxin disulfide + NADPH ⇌ thioredoxin + NADP(+) in the intracellular. NADPH:oxidized-thioredoxin oxidoreductase (EC 1.6.4.5, 1.8.1.9), encoded by Ajs_1360 or Ajs_1789 or Ajs_3383 or MetaCyc_GHWE_1377_MONOMER.
- thioredoxin + CDP ⇌ thioredoxin disulfide + H2O + dCDP in the intracellular. 2'-Deoxycytidine diphosphate:oxidized-thioredoxin 2'-oxidoreductase (EC 1.17.4.1), encoded by Ajs_0431 or Ajs_3632 or Ajs_3633 or MetaCyc_GHWE_433_MONOMER.
- diphosphate(3-) + DNA ⇌ dTTP(3-) + DNA in the intracellular. deoxythymidine triphosphate:DNA deoxynucleotidyltransferase (DNA-directed) (EC 2.7.7.7), encoded by Ajs_1718 or Ajs_1830 or Ajs_1922 or Ajs_2138 or Ajs_2350 or Ajs_3317 or Ajs_3915 or Ajs_4145 or Ajs_4160 or Ajs_4217.
- H(+) + dTDP + ATP ⇌ dTTP(3-) + ADP in the intracellular. ATP:dTDP phosphotransferase (EC 2.7.4.6), encoded by Ajs_1166 or MetaCyc_GHWE_1174_MONOMER.
- H(+) + diphosphate(3-) + UMP(2-) ⇌ UTP (3-) + H2O in the intracellular. Uridine triphosphate pyrophosphohydrolase (EC 3.1.3.31, 3.1.4.1, 3.6.1.19, 3.6.1.23, 3.6.1.8, 3.6.1.9), encoded by Ajs_0922.
- H(+) + UDP + ATP ⇌ UTP (3-) + ADP in the intracellular. ATP:UDP phosphotransferase (EC 2.7.4.6), encoded by Ajs_1166 or MetaCyc_GHWE_1174_MONOMER.
- 2 H(+) + CTP(3-) + ADP + L-glutamate + phosphate ⇌ UTP (3-) + H2O + ATP + L-glutamine zwitterion in the intracellular. UTP:L-glutamine amido-ligase (ADP-forming) (EC 6.3.4.2), encoded by Ajs_1000 or MetaCyc_GHWE_1007_MONOMER.
- H2O + 2 ATP + L-glutamine zwitterion + bicarbonate ⇌ 2 H(+) + carbamoyl phosphate(2-) + 2 ADP + L-glutamate + phosphate in the intracellular. hydrogen-carbonate:L-glutamine amido-ligase (ADP-forming, carbamate-phosphorylating) (EC 6.3.5.5), encoded by Ajs_2390 or Ajs_2392 or MetaCyc_GHWE_2068_MONOMER or MetaCyc_GHWE_2420_MONOMER or MetaCyc_GHWE_2422_MONOMER.
- H(+) + N-carbamoyl-L-aspartate(2-) + phosphate ⇌ carbamoyl phosphate(2-) + L-aspartate(1-) in the intracellular. carbamoyl-phosphate:L-aspartate carbamoyltransferase (EC 2.1.3.2), encoded by Ajs_3570 or MetaCyc_GHWE_3616_MONOMER.
- H(+) + H(+) + UDP + phosphate ⇌ UTP (3-) + H2O in the intracellular. UTP phosphohydrolase (EC 3.1.3.31, 3.1.3.8, 3.6.1.15, 3.6.1.28, 3.6.1.3, 3.6.1.39, 3.6.1.5, 3.6.1.6, 3.6.1.9, 3.6.3.44, 3.6.4.1, 3.6.4.12, 3.6.4.13, 3.6.4.2, 3.6.4.8, 3.6.4.9), no gene assigned.
- H(+) + uridine + GTP ⇌ H(+) + GDP(2-) + UMP(2-) in the intracellular. GTP:uridine 5'-phosphotransferase (EC 2.7.1.48), no gene assigned.
- H(+) + cytidine + GTP ⇌ H(+) + GDP(2-) + CMP in the intracellular. GTP:cytidine 5'-phosphotransferase (EC 2.7.1.-, 2.7.1.48), no gene assigned.
- UDP + H2O ⇌ H(+) + UMP(2-) + phosphate in the intracellular. UDP phosphohydrolase (EC 3.1.3.31, 3.6.1.15, 3.6.1.22, 3.6.1.42, 3.6.1.5, 3.6.1.6, 3.6.1.9, 3.6.4.9), no gene assigned.
- orotate + succinate(2-) ⇌ (S)-dihydroorotate + fumarate(2-) in the intracellular. (S)-dihydroorotate:fumarate oxidoreductase (EC 1.3.98.1), encoded by Ajs_2132 or MetaCyc_GHWE_2157_MONOMER.
- H2O + (S)-dihydroorotate ⇌ H(+) + N-carbamoyl-L-aspartate(2-) in the intracellular. (S)-dihydroorotate amidohydrolase (EC 3.5.2.3), encoded by Ajs_3569 or Ajs_3745 or MetaCyc_GHWE_3615_MONOMER or MetaCyc_GHWE_3793_MONOMER.
- orotate + a quinol ⇌ a quinone + (S)-dihydroorotate in the intracellular. (S)-dihydroorotate:quinone oxidoreductase (EC 1.3.5.2), encoded by Ajs_2132.
- H(+) + NADH(2-) + orotate ⇌ (S)-dihydroorotate + NAD(+) in the intracellular. (S)-dihydroorotate:NAD+ oxidoreductase (EC 1.3.1.14, 1.3.3.2, 1.3.99.11), encoded by Ajs_2132 or MetaCyc_GHWE_2157_MONOMER.
- H2O + CMP ⇌ cytidine + phosphate in the intracellular. Cytidine-5'-monophosphate phosphohydrolase (EC 3.1.3.1, 3.1.3.2, 3.1.3.5), encoded by Ajs_0662 or Ajs_0692 or Ajs_1160.
- H(+) + CMP + ADP ⇌ ATP + cytidine in the intracellular. ATP:cytidine 5'-phosphotransferase (EC 2.7.1.-, 2.7.1.48, 2.7.1.76), no gene assigned.
- H2O + dCMP(2-) ⇌ 2'-deoxycytidine + phosphate in the intracellular. 2'-Deoxycytidine 5'-monophosphate phosphohydrolase (EC 3.1.3.-, 3.1.3.5), encoded by Ajs_0662 or Ajs_0692 or Ajs_1160.
- H2O + 2',3'-cyclic UMP ⇌ H(+) + 3'-UMP in the intracellular. 2',3'-Cyclic UMP 3'-nucleotidohydrolase (EC 3.1.4.16), encoded by Ajs_3453.
- H2O + 2',3'-cyclic CMP ⇌ H(+) + 3'-CMP in the intracellular. 2',3'-Cyclic CMP 3'-nucleotidohydrolase (EC 3.1.4.16), encoded by Ajs_3453.
- H(+) + pseudouridine 5'-phosphate(2-) + ADP ⇌ ATP + pseudouridine in the intracellular. ATP:pseudouridine 5'-phosphotransferase (EC 2.7.1.83), no gene assigned.
- H(+) + CDP + ATP ⇌ CTP(3-) + ADP in the intracellular. ATP:CDP phosphotransferase (EC 2.7.4.3, 2.7.4.6), encoded by Ajs_1166 or MetaCyc_GHWE_1174_MONOMER.
- H2O + CTP(3-) ⇌ H(+) + CDP + phosphate in the intracellular. CTP phosphohydrolase (EC 3.1.3.2, 3.1.3.8, 3.1.4.16, 3.1.4.37, 3.6.1.15, 3.6.1.28, 3.6.1.3, 3.6.1.5, 3.6.1.6, 3.6.1.9, 3.6.3.44, 3.6.4.1, 3.6.4.12, 3.6.4.13, 3.6.4.2, 3.6.4.8, 3.6.4.9), no gene assigned.
- CDP + ADP ⇌ ATP + CMP in the intracellular. ATP:CMP phosphotransferase (EC 2.7.4.14, 2.7.4.25, 2.7.4.3), no gene assigned.
- H2O + CDP ⇌ H(+) + CMP + phosphate in the intracellular. CDP phosphohydrolase (EC 3.1.3.2, 3.1.3.31, 3.1.4.16, 3.1.4.37, 3.6.1.15, 3.6.1.5, 3.6.1.6, 3.6.1.9, 3.6.4.9), no gene assigned.

Genes: Ajs_0431, Ajs_3632, Ajs_3633, MetaCyc_GHWE_3679_MONOMER, MetaCyc_GHWE_3680_MONOMER, Ajs_2583, MetaCyc_GHWE_2617_MONOMER, Ajs_2390, Ajs_2392, MetaCyc_GHWE_2068_MONOMER, MetaCyc_GHWE_2420_MONOMER, MetaCyc_GHWE_2422_MONOMER, Ajs_3570, MetaCyc_GHWE_3616_MONOMER, Ajs_3569, Ajs_3745, MetaCyc_GHWE_3615_MONOMER, MetaCyc_GHWE_3793_MONOMER, Ajs_2132, MetaCyc_GHWE_2157_MONOMER, Ajs_0234, MetaCyc_GHWE_234_MONOMER, Ajs_0953, Ajs_0406, Ajs_0948, Ajs_3896, Ajs_3897, Ajs_1166, MetaCyc_GHWE_1174_MONOMER, Ajs_1130, Ajs_1000, MetaCyc_GHWE_1007_MONOMER, Ajs_1893, Ajs_3571, MetaCyc_GHWE_1917_MONOMER, Ajs_0662, Ajs_0692, Ajs_1160, Ajs_1360, Ajs_1789, Ajs_3383, MetaCyc_GHWE_1377_MONOMER, Ajs_0087, MetaCyc_GHWE_433_MONOMER, MetaCyc_GHWE_1138_MONOMER, Ajs_1718, Ajs_1830, Ajs_1922, Ajs_2138, Ajs_2350, Ajs_3317, Ajs_3915, Ajs_4145, Ajs_4160, Ajs_4217, Ajs_1002, Ajs_0922, MetaCyc_GHWE_1009_MONOMER, Ajs_1717, Ajs_1507, Ajs_2690, Ajs_1197, MetaCyc_GHWE_1210_MONOMER, MetaCyc_GHWE_1739_MONOMER, MetaCyc_GHWE_1524_MONOMER, MetaCyc_GHWE_2727_MONOMER, Ajs_4058, MetaCyc_GHWE_4122_MONOMER, Ajs_3453, MetaCyc_GHWE_2591_MONOMER, MetaCyc_GHWE_3280_MONOMER, MetaCyc_GHWE_2309_MONOMER, MetaCyc_GHWE_3124_MONOMER

Subsystem: Pyrimidine metabolism